One subsystem of AGORA2 Tannerella forsythia ATCC 43037, a genome-scale metabolic model of Tannerella forsythia ATCC 43037, version 2.01: 23 reactions and 25 genes.

1. alcohol dehydrogenase (ethanol), EC 1.1.1.1, 1.1.1.71
   Ethanol + NAD+ <-> Acetaldehyde + H+ + NADH  (cytosol)
   Genes: g.26084.CDS.1303 or g.26084.CDS.1303

2. Enolase, EC 4.2.1.11
   D-Glycerate 2-phosphate <-> H2O + Phosphoenolpyruvate  (cytosol)
   Genes: 203275.8.1876_3.peg

3. Pyruvate Kinase, EC 2.7.1.40
   ADP + H+ + Phosphoenolpyruvate -> ATP + Pyruvate  (cytosol)
   Genes: 203275.8.1317_36.peg

4. Pyruvate,phosphate dikinase., EC 2.7.9.1
   ATP + phosphate + Pyruvate -> AMP + H+ + Phosphoenolpyruvate + Diphosphate  (cytosol)
   Genes: g.26084.CDS.2382

5. phosphoenolpyruvate synthase, EC 2.7.9.2
   ATP + H2O + Pyruvate -> AMP + 2 H+ + Phosphoenolpyruvate + phosphate  (cytosol)
   Genes: g.26084.CDS.1968

6. fructose-1-phosphate kinase, EC 2.7.1.56
   ATP + D-Fructose 1-phosphate -> ADP + D-Fructose 1,6-bisphosphate + H+  (cytosol)
   Genes: g.26084.CDS.1116

7. Fructose-Bisphosphate Aldolase, EC 4.1.2.13
   D-Fructose 1,6-bisphosphate <-> Dihydroxyacetone phosphate + Glyceraldehyde 3-phosphate  (cytosol)
   Genes: 203275.8.2876_5.peg

8. Triose-Phosphate Isomerase, EC 5.3.1.1
   Dihydroxyacetone phosphate <-> Glyceraldehyde 3-phosphate  (cytosol)
   Genes: 203275.8.2229_45.peg

9. aldose 1-epimerase (glucose), reversible, EC 5.1.3.3
   beta D-glucose <-> D-glucose  (cytosol)
   Genes: g.26084.CDS.1366 or g.26084.CDS.962

10. Hexokinase (D-Glucose:ATP), EC 2.7.1.1, 2.7.1.2
   ATP + D-glucose -> ADP + D-Glucose 6-phosphate + H+  (cytosol)
   Genes: 203275.8.peg.889

11. alpha-D-Glucose 6-phosphate ketol-isomerase, EC 5.3.1.9
   D-Glucose 6-phosphate <-> beta-D-glucose 6-phosphate  (cytosol)
   Genes: g.26084.CDS.2325

12. beta-D-Glucose 6-phosphate ketol-isomerase, EC 5.3.1.9
   beta-D-glucose 6-phosphate <-> D-Fructose 6-phosphate  (cytosol)
   Genes: g.26084.CDS.2325

13. Phosphofructokinase, EC 2.7.1.11
   ATP + D-Fructose 6-phosphate -> ADP + D-Fructose 1,6-bisphosphate + H+  (cytosol)
   Genes: 203275.8.1036_22.peg or 203275.8.983_22.peg

14. Pyrophosphate--fructose 6-phosphate 1-phosphotransferase, beta subunit (EC 2.7.1.90)
   D-Fructose 6-phosphate + Diphosphate -> D-Fructose 1,6-bisphosphate + H+ + phosphate  (cytosol)
   Genes: 203275.8.210_26.peg

15. Glucose-6-Phosphate Isomerase, EC 5.3.1.9
   D-Glucose 6-phosphate <-> D-Fructose 6-phosphate  (cytosol)
   Genes: 203275.8.2904_27.peg

16. phosphoglucomutase, EC 5.4.2.2
   beta D-Glucose 1-phosphate <-> beta-D-glucose 6-phosphate  (cytosol)
   Genes: g.26084.CDS.2819 or g.26084.CDS.2819

17. Phosphoglucomutase, EC 5.4.2.2, 5.4.2.5, 5.4.2.8
   D-Glucose 1-phosphate <-> D-Glucose 6-phosphate  (cytosol)
   Genes: g.26084.CDS.1213 or g.26084.CDS.2819

18. ATPD-glucose 6-phosphotransferase, EC 2.7.1.1
   ATP + beta D-glucose -> ADP + beta-D-glucose 6-phosphate + H+  (cytosol)
   Genes: g.26084.CDS.944

19. pyruvate dehydrogenase (dihydrolipoamide dehydrogenase), EC 1.8.1.4
   dihydrolipoamide + NAD+ -> H+ + lipoamide + NADH  (cytosol)
   Genes: g.26084.CDS.2263

20. Phosphofructokinase, EC 2.7.1.11
   ATP + D-Tagatose 6-phosphate -> ADP + H+ + D-Tagatose 1,6-biphosphate  (cytosol)
   Genes: (g.26084.CDS.1814 or g.26084.CDS.775) or g.26084.CDS.1116

21. Phosphoglycerate Mutase, EC 5.4.2.1, 5.4.2.11, 5.4.2.12
   D-Glycerate 2-phosphate <-> 3-Phospho-D-glycerate  (cytosol)
   Genes: 203275.8.629_34.peg

22. Phosphoglycerate Kinase, EC 2.7.2.3
   3-Phospho-D-glycerate + ATP <-> 3-Phospho-D-glyceroyl phosphate + ADP  (cytosol)
   Genes: 203275.8.207_30.peg

23. Diphosphoglyceromutase, EC 5.4.2.4
   3-Phospho-D-glyceroyl phosphate <-> 2,3-bisphosphonato-D-glycerate(5-) + H+  (cytosol)
   Genes: g.26084.CDS.1275

Subsystem: Glycolysis/gluconeogenesis